Clusters of the STRING functional association network
Organism: Streptomyces seoulensis
Each line gives the genes, then the name.

D0Z67_06635, D0Z67_06640, D0Z67_06660, D0Z67_06670, psuG, D0Z67_06680 -> Mixed, incl. MHYT domain, and Anion:anion antiporter activity
D0Z67_13635, D0Z67_13630, D0Z67_08590, D0Z67_08585, D0Z67_08580, D0Z67_11775, tam, D0Z67_11765, D0Z67_22925, D0Z67_22930, GCA_000725795_03424, D0Z67_11000, D0Z67_11005, D0Z67_07145, D0Z67_07150, D0Z67_07155, D0Z67_07160 -> Mixed, incl. Helix_turn_helix multiple antibiotic resistance protein, and Deacetylase activity
D0Z67_13635, D0Z67_13630, D0Z67_08590, D0Z67_08585, D0Z67_08580, D0Z67_11775, tam, D0Z67_11765, D0Z67_11000, D0Z67_11005 -> Mixed, incl. Transcriptional regulator MarR-type, conserved site, and OsmC/Ohr family
D0Z67_13635, D0Z67_13630, D0Z67_11775, tam, D0Z67_11765 -> Mixed, incl. Transcription regulator HTH, AsnC-type, conserved site, and Methyltransferase small domain
D0Z67_08590, D0Z67_08585, D0Z67_08580, D0Z67_11000, D0Z67_11005 -> Mixed, incl. OsmC/Ohr family, and Sulfate transport
D0Z67_22925, D0Z67_22930, GCA_000725795_03424, D0Z67_07145, D0Z67_07150, D0Z67_07155, D0Z67_07160 -> Mixed, incl. Thioredoxin, and PhoD-like superfamily
dtd, D0Z67_13345, D0Z67_12720, D0Z67_01260, D0Z67_01255, D0Z67_00685, D0Z67_00680, D0Z67_00665, D0Z67_00660, D0Z67_25580, GCA_000725795_04390, D0Z67_23620, D0Z67_23625, D0Z67_11080, D0Z67_11085, D0Z67_06540, D0Z67_21780, D0Z67_27195, D0Z67_27175, D0Z67_27160, D0Z67_27150, D0Z67_27140, GCA_000725795_05193, D0Z67_27120, D0Z67_22440, D0Z67_22105, D0Z67_24075, D0Z67_24080, D0Z67_24085, D0Z67_24090, D0Z67_24095, D0Z67_24105, D0Z67_24110, D0Z67_24115, D0Z67_24120, D0Z67_24125, D0Z67_24130, D0Z67_00035, GCA_000725795_05811, D0Z67_00040, D0Z67_00050, D0Z67_00055, D0Z67_00060 -> Mixed, incl. Transmembrane secretion effector, and Beta-lactamase
dtd, D0Z67_13345, D0Z67_12720, D0Z67_01260, D0Z67_01255, D0Z67_00685, D0Z67_00680, D0Z67_00665, D0Z67_00660, D0Z67_25580, D0Z67_11080, D0Z67_11085, D0Z67_06540, D0Z67_21780, D0Z67_27195, D0Z67_27175, D0Z67_27160, D0Z67_27150, D0Z67_27140, GCA_000725795_05193, D0Z67_27120, D0Z67_22440, D0Z67_22105, D0Z67_00035, GCA_000725795_05811, D0Z67_00040, D0Z67_00050, D0Z67_00055, D0Z67_00060 -> Mixed, incl. Transmembrane secretion effector, and Beta-lactamase
dtd, D0Z67_13345, D0Z67_12720, D0Z67_25580, D0Z67_11080, D0Z67_11085, D0Z67_06540, D0Z67_21780, D0Z67_27195, D0Z67_27175, D0Z67_27160, D0Z67_27150, D0Z67_27140, GCA_000725795_05193, D0Z67_27120, D0Z67_22105, GCA_000725795_05811, D0Z67_00040, D0Z67_00050, D0Z67_00055, D0Z67_00060 -> Mixed, incl. Transmembrane secretion effector, and Peptidase family S66
dtd, D0Z67_13345, D0Z67_12720, D0Z67_25580, D0Z67_11080, D0Z67_11085, D0Z67_06540, D0Z67_21780, D0Z67_27195, D0Z67_27175, D0Z67_27160, D0Z67_27150, D0Z67_27140, GCA_000725795_05193, D0Z67_27120, D0Z67_22105 -> Mixed, incl. Transmembrane secretion effector, and Peptidase family S66
D0Z67_12720, D0Z67_25580, D0Z67_06540, D0Z67_21780, D0Z67_27160, D0Z67_22105 -> Transmembrane secretion effector
D0Z67_27195, D0Z67_27175, D0Z67_27150, D0Z67_27140, GCA_000725795_05193, D0Z67_27120 -> Mixed, incl. Peptidase family S66, and Methyltransferase domain
GCA_000725795_05811, D0Z67_00040, D0Z67_00050, D0Z67_00055, D0Z67_00060 -> Mixed, incl. N6-(Delta2-isopentenyl)-adenosine 5-monophosphate phosphoribohydrolase activity, and JmjC domain
D0Z67_01260, D0Z67_01255, D0Z67_00685, D0Z67_00680, D0Z67_00665, D0Z67_00660, D0Z67_22440, D0Z67_00035 -> Mixed, incl. Beta-lactamase, and X-Pro dipeptidyl-peptidase (S15 family)
D0Z67_23620, D0Z67_24075, D0Z67_24080, D0Z67_24085, D0Z67_24090, D0Z67_24095, D0Z67_24105, D0Z67_24110, D0Z67_24115, D0Z67_24120, D0Z67_24125, D0Z67_24130 -> Mostly uncharacterized, incl. HipA-like kinase, and Peptidase family S66
D0Z67_24110, D0Z67_24115, D0Z67_24120, D0Z67_24125, D0Z67_24130 -> Mixed, incl. Peptidase family S66, and Prolyl oligopeptidase family
D0Z67_24075, D0Z67_24080, D0Z67_24085, D0Z67_24090, D0Z67_24095 -> Mixed, incl. Protein of unknown function (DUF1416), and Tripeptidase activity
D0Z67_09760, D0Z67_09765, D0Z67_09770, D0Z67_09775, D0Z67_09780, D0Z67_09785 -> Bacterial CdiA-CT RNAse A domain, and ESAT-6-like superfamily
D0Z67_15215, D0Z67_28160, D0Z67_08695, D0Z67_12675, D0Z67_12670, D0Z67_12665, D0Z67_11945, D0Z67_11935, D0Z67_11930, GCA_000725795_01799, D0Z67_11925, D0Z67_11910, D0Z67_02620, leuE, D0Z67_18060, D0Z67_17665, D0Z67_17655, D0Z67_25880, D0Z67_25875, D0Z67_25870, gvpA, D0Z67_25860, D0Z67_25855, D0Z67_25850, D0Z67_25845, D0Z67_25840, D0Z67_25835, D0Z67_20580, D0Z67_20585, D0Z67_20590, D0Z67_20595, D0Z67_20610, D0Z67_20625, D0Z67_20635, D0Z67_20640, D0Z67_26485, D0Z67_26490, D0Z67_26495, D0Z67_26500, gvpA-2, D0Z67_26510, D0Z67_26515, D0Z67_26520, D0Z67_26525, D0Z67_26530, D0Z67_26535, D0Z67_26540, D0Z67_26545, GCA_000725795_04029, D0Z67_26720, D0Z67_11025, D0Z67_16610, D0Z67_16605, D0Z67_16600, D0Z67_24590, D0Z67_24595, D0Z67_24600, nfi -> Mixed, incl. Gas vesicle, and Gas vesicle protein GvpL/GvpF
D0Z67_15215, D0Z67_28160, D0Z67_08695, D0Z67_12675, D0Z67_12670, D0Z67_12665, leuE, D0Z67_18060, D0Z67_17665, D0Z67_17655, D0Z67_25880, D0Z67_25875, D0Z67_25870, gvpA, D0Z67_25860, D0Z67_25855, D0Z67_25850, D0Z67_25845, D0Z67_25840, D0Z67_25835, D0Z67_26500, gvpA-2, D0Z67_26510, D0Z67_26515, D0Z67_26520, D0Z67_26525, D0Z67_26530, D0Z67_26535, D0Z67_26540, D0Z67_26545, GCA_000725795_04029, D0Z67_26720, D0Z67_16610, D0Z67_16605, D0Z67_16600, D0Z67_24590, D0Z67_24595, D0Z67_24600, nfi -> Mixed, incl. Gas vesicle, and Gas vesicle protein GvpL/GvpF
D0Z67_15215, D0Z67_25880, D0Z67_25875, D0Z67_25870, gvpA, D0Z67_25860, D0Z67_25855, D0Z67_25850, D0Z67_25845, D0Z67_25840, D0Z67_25835, D0Z67_26500, gvpA-2, D0Z67_26510, D0Z67_26515, D0Z67_26520, D0Z67_26525, D0Z67_26530, D0Z67_26535, D0Z67_26540, D0Z67_26545, GCA_000725795_04029, D0Z67_16610, D0Z67_16605, D0Z67_16600 -> Mixed, incl. Gas vesicle, and Gas vesicle protein GvpL/GvpF
D0Z67_25880, D0Z67_25875, D0Z67_25870, gvpA, D0Z67_25860, D0Z67_25855, D0Z67_25850, D0Z67_25845, D0Z67_25840, D0Z67_25835, D0Z67_26500, gvpA-2, D0Z67_26510, D0Z67_26515, D0Z67_26520, D0Z67_26525, D0Z67_26530, D0Z67_26535, D0Z67_26540, D0Z67_26545 -> Gas vesicle, and Gas vesicle protein GvpL/GvpF
D0Z67_26520, D0Z67_26525, D0Z67_26530, D0Z67_26535, D0Z67_26540, D0Z67_26545 -> Mixed, incl. Gas vesicle protein, and Gas vesicle protein K
D0Z67_14570, D0Z67_14565, D0Z67_29435, D0Z67_21705, D0Z67_05740 -> ParB/RepB/Spo0J partition protein, and AAA domain
D0Z67_25870, gvpA, D0Z67_25860, D0Z67_25855, D0Z67_25850, D0Z67_25845, D0Z67_25840, D0Z67_25835 -> Gas vesicle, and Gas vesicle protein GvpL/GvpF
